Organism: Sequoiadendron giganteum
Source: MapMan bin assignment (PLAZA 5.0)

Genes assigned to this bin (1):
- SEGI_40479

MapMan bin: Cellular respiration > oxidative phosphorylation > cytochrome c > CCM cytochrome c maturation system (system I) > apocytochrome-heme assembly complex > component CcmH
Identifier: 2.4.4.2.3.3
Parent bin: Cellular respiration > oxidative phosphorylation > cytochrome c > CCM cytochrome c maturation system (system I) > apocytochrome-heme assembly complex
